1296.67 (emmamglass/ProbioticsAndWomensHealth): Glyoxylate and dicarboxylate metabolism
Organism: Mammaliicoccus sciuri
12 reactions and 25 genes.
The model file names no subsystems; reactions are grouped by the subsystem or pathway that their identifiers have in BiGG, VMH, KEGG or MetaCyc, so a group may be only a fragment of its pathway.
The model names genes by KEGG entries, such as sscu:CEP64_11095. These are probably homologs, not this organism's own genes.

- 4-Hydroxy-2-oxoglutarate ⇌ Glyoxalate + Pyruvate in the cytosol. 2-Keto-4-Hydroxyglutaric Aldolase (EC 4.1.3.16, 4.1.3.42), encoded by sscu:CEP64_11095 or sscu:CEP64_09130.
- NAD + Glycolate ⇌ NADH + Glyoxalate + H+ in the cytosol. Glycolate dehydrogenase (NAD) (EC 1.1.1.26, 1.1.1.29, 1.1.99.14), encoded by sscu:CEP64_10805 or sscu:CEP64_09040.
- H2O + NAD + Glycolaldehyde → NADH + 2 H+ + Glycolate in the cytosol. Glycolaldehyde Dehydrogenase (EC 1.2.1.21), encoded by sscu:CEP64_13875.
- O2 + Glycolate → H2O2 + Glyoxalate in the cytosol. (S)-2-Hydroxy-Acid Oxidase (EC 1.1.3.15), encoded by sscu:CEP64_02610 or sscu:CEP64_02615.
- Ethylmalonyl-CoA ⇌ (2R)-ethylmalonyl-CoA in the cytosol. (2S)-ethylmalonyl-CoA epimerase (EC 5.1.99.1), encoded by srat:FY406_06955 or amt:Amet_4539.
- 2-Phosphoglycolate + H2O → Phosphate + Glycolate in the cytosol. Phosphoglycolate Phosphatase, Glyoxysomal (EC 3.1.3.18), encoded by osp:Odosp_3265 or sscu:CEP64_11505.
- NADP + Glycerate ⇌ Tartronate semialdehyde + NADPH + H+ in the cytosol. (R)-Glycerate:NADP+ oxidoreductase (EC 1.1.1.60), encoded by bpu:BPUM_3559.
- NAD + Glycerate ⇌ NADH + H+ + Tartronate semialdehyde in the cytosol. 2-Hydroxy-3-Oxopropionate Reductase (EC 1.1.1.60), encoded by bpu:BPUM_3559.
- 2 H2O2 → 2 H2O + O2 in the cytosol. CAT (EC 1.11.1.21, 1.11.1.6), encoded by sscu:CEP64_01845 or rsa:RSal33209_0845 or hda:BB347_06100.
- H2O + 10-Formyltetrahydrofolate ⇌ Formate + H+ + Tetrahydrofolate in the cytosol. Formyltetrahydrofolate Hydrolase (EC 3.5.1.10), encoded by sscu:CEP64_01755.
- NAD + Formate → NADH + CO2 in the cytosol. Nad+ Oxidoreductase (EC 1.17.1.9, 1.2.1.2), encoded by sscu:CEP64_10490 or hlr:HALLA_02570 or sscu:CEP64_01870.
- Tetrahydrofolate + NAD + Glycine ⇌ CO2 + 5-10-Methylenetetrahydrofolate + NADH + NH3 in the cytosol. Aminomethyltransferase (EC 1.4.4.2, 1.8.1.4, 2.1.2.10), encoded by sscu:CEP64_05635 or sscu:CEP64_05750 or sscu:CEP64_05640 or sscu:CEP64_05630 or sscu:CEP64_08015 or sscu:CEP64_09220.